Coenzyme metabolism > molybdenum cofactor biosynthesis > molybdopterin biosynthesis > sulphurylase (CNX5)
Lotus japonicus, MapMan bin assignment (PLAZA 5.0)

Identifier: 7.1.2.1
Parent bin: Coenzyme metabolism > molybdenum cofactor biosynthesis > molybdopterin biosynthesis

Genes assigned to this bin (1):
- LjContig00272g0012473
